# LPERR02G26130 targets

Organism: Leersia perrieri
Source: PlantRegMap
Method: promoter motif matches that lie in conserved elements or pass the FunTFBS conservation filter

Targets with a functional binding site (FunTFBS) (20):
LPERR01G07230, LPERR01G22600, LPERR01G26500, LPERR02G19090, LPERR02G28800, LPERR03G31310, LPERR05G09360, LPERR05G21100, LPERR06G03300, LPERR07G01590, LPERR07G09480, LPERR07G10010, LPERR07G10520, LPERR07G16160, LPERR07G22410, LPERR08G01050, LPERR08G15080, LPERR09G01090, LPERR12G03860, LPERR12G06380

Targets with a motif in a conserved element (97):
EPlLPEG00000000191 LPERR01G00100 LPERR01G01290 LPERR01G06310 LPERR01G06320 LPERR01G19100 LPERR01G29780 LPERR01G30600 LPERR01G31270 LPERR01G32930 LPERR01G33130 LPERR01G35490 LPERR02G01570 LPERR02G05210 LPERR02G08000 LPERR02G22600 LPERR02G27630 LPERR02G28910 LPERR02G29630 LPERR03G02090 LPERR03G02270 LPERR03G04160 LPERR03G09470 LPERR03G10800 LPERR03G10810
LPERR03G12600 LPERR03G13300 LPERR03G16990 LPERR03G19740 LPERR03G20020 LPERR03G23240 LPERR03G23960 LPERR03G24100 LPERR03G24270 LPERR03G28350 LPERR03G29360 LPERR03G31240 LPERR03G34860 LPERR04G02250 LPERR04G03210 LPERR04G12800 LPERR04G14050 LPERR04G18070 LPERR04G22300 LPERR04G23090 LPERR04G24730 LPERR05G05840 LPERR05G06790 LPERR05G07220 LPERR05G07380
LPERR05G15550 LPERR05G20290 LPERR05G20620 LPERR05G21560 LPERR06G00970 LPERR06G04340 LPERR06G05210 LPERR06G05790 LPERR06G16360 LPERR06G19440 LPERR06G21410 LPERR07G07110 LPERR07G07490 LPERR07G10270 LPERR07G13390 LPERR07G16340 LPERR07G17240 LPERR07G17730 LPERR07G23300 LPERR07G23360 LPERR08G01550 LPERR08G01900 LPERR08G10870 LPERR08G14160 LPERR08G18680
LPERR09G13610 LPERR09G13850 LPERR09G14900 LPERR09G15410 LPERR10G06750 LPERR10G12970 LPERR10G14430 LPERR10G14750 LPERR11G02240 LPERR11G10870 LPERR11G11290 LPERR11G12060 LPERR11G20000 LPERR12G01690 LPERR12G01700 LPERR12G02360 LPERR12G12980 LPERR12G14460 LPERR12G14760 MCM7 MED4 MLO
